A KEGG organism pathway
Organism: Mycolicibacterium neoaurum NRRL B-3805 (Prokaryotes > Bacteria > Actinomycetota > Mycolicibacterium)
Projected from a reference pathway through KEGG orthologs, so not all of it need apply to this organism.

Genes
- MyAD_02330: single-stranded DNA-binding protein [K03111]
- MyAD_19240: single-stranded DNA-binding protein [K03111]
- MyAD_02105: recombinase RecF [K03629]
- MyAD_18350: DNA repair protein RecO [K03584]
- MyAD_25240: recombinase RecR [K06187]
- MyAD_11605: recombinase RecA [K03553]
- MyAD_17120: DNA polymerase I [K02335; EC 2.7.7.7]
- MyAD_12285: ATP-dependent DNA helicase RuvA [K03550]
- MyAD_12290: ATP-dependent DNA helicase RuvB [K03551; EC 5.6.2.4]
- MyAD_12280: Holliday junction resolvase [K01159; EC 3.1.21.10]
- MyAD_10560: ATP-dependent DNA helicase RecG [K03655; EC 5.6.2.4]
- MyAD_06050: exodeoxyribonuclease V subunit beta [K03582; EC 3.1.11.5]
- MyAD_06055: exodeoxyribonuclease V subunit gamma [K03583; EC 3.1.11.5]
- MyAD_06045: exodeoxyribonuclease V subunit alpha [K03581; EC 3.1.11.5]
- MyAD_13425: DNA polymerase III subunit alpha [K02337; EC 2.7.7.7]
- MyAD_02115: DNA polymerase III subunit beta [K02338; EC 2.7.7.7]
- MyAD_25270: DNA polymerase III subunit gamma/tau [K02343; EC 2.7.7.7]
- MyAD_18660: hypothetical protein [K02340; EC 2.7.7.7]
- MyAD_24760: DNA polymerase III subunit delta' [K02341; EC 2.7.7.7]
- MyAD_25225: DNA polymerase III subunit epsilon [K02342; EC 2.7.7.7]
- MyAD_12770: primosome assembly protein PriA [K04066; EC 5.6.2.4]

The pathway described above: Homologous recombination - Mycolicibacterium neoaurum NRRL B-3805
KEGG pathway myn03440
Class: Genetic Information Processing > Replication and repair

Homologous recombination (HR) is essential for the accurate repair of DNA double-strand breaks (DSBs), potentially lethal lesions. HR takes place in the late S-G2 phase of the cell cycle and involves the generation of a single-stranded region of DNA, followed by strand invasion, formation of a Holliday junction, DNA synthesis using the intact strand as a template, branch migration and resolution. It is investigated that RecA/Rad51 family proteins play a central role. The breast cancer susceptibility protein Brca2 and the RecQ helicase BLM (Bloom syndrome mutated) are tumor suppressors that maintain genome integrity, at least in part, through HR.
